A KEGG organism pathway
Organism: Paenibacillus polysaccharolyticus WG01
Derived from the reference map by orthology, which does not show that the pathway is active here.
Only part of this genome's gene assignments is listed here.

Reactions:
- Deoxycytidine => dCMP. ATP + Deoxycytidine <=> ADP + dCMP (R01666, EC 2.7.1.74). Catalysed by deoxyadenosine/deoxycytidine kinase: dck (ACBP56_08470).
- 2',3'-Cyclic UMP => 3'-UMP. 2',3'-Cyclic UMP + H2O <=> 3'-UMP (R03538, EC 3.1.4.16). Catalysed by 2',3'-cyclic-nucleotide 2'-phosphodiesterase: ymdB (ACBP56_22640).
- 2',3'-Cyclic CMP => 3'-CMP. 2',3'-Cyclic CMP + H2O <=> 3'-CMP (R03929, EC 3.1.4.16). Catalysed by 2',3'-cyclic-nucleotide 2'-phosphodiesterase: ymdB.

Name of this pathway: Pyrimidine metabolism - Paenibacillus polysaccharolyticus WG01
KEGG pathway ppos00240
Class: Metabolism > Nucleotide metabolism
